One subsystem of iWV1314 (panAsp-GEM), a genome-scale metabolic model of Aspergillus oryzae: 18 reactions and 18 genes.

1. Homoserine O-acetyltransferase, EC 2.3.1.30
   acetyl-CoA + L-serine -> O-acetyl-L-serine + CoA  (cytosol)
   Genes: AO090120000210

2. Cysteine synthase, EC 2.5.1.47
   O-acetyl-L-serine + H2S -> acetate + L-cysteine  (cytosol)
   Genes: AO090011000336

3. Cysteine dioxygenase, EC 1.13.11.20
   L-cysteine + oxygen -> 3-sulfino-L-alanine  (cytosol)
   Genes: AO090011000009

4. Cysteine dioxygenase, EC 1.13.11.20
   L-cysteine + oxygen -> 3-sulfino-L-alanine  (cytosol)
   Genes: AO090020000659

5. Cysteine dioxygenase, EC 1.13.11.20
   L-cysteine + oxygen -> 3-sulfino-L-alanine  (cytosol)
   Genes: AO090009000384

6. Sulfhydryl oxidase, EC 1.8.3.2
   2 L-cysteine + oxygen -> L-cystine + 2 H2O  (cytosol)
   Genes: AO090005000162

7. Cysteinyl-tRNA synthetase, EC 3.1.1.16
   ATP + L-cysteine + transfer RNA -> AMP + L-cysteinyl-tRNA(Cys) + diphosphate  (cytosol)
   Genes: AO090023000163

8. Homoserine O-acetyltransferase, EC 2.3.1.30
   acetyl-CoA + L-serine -> O-acetyl-L-serine + CoA  (cytosol)
   Genes: AO090701000235

9. 3-phosphoadenosine-5-phosphosulfate reductase, EC 1.8.4.8
   3'-phospho-5'-adenylyl sulfate + thioredoxin dithiol -> sulfite + thioredoxin disulfide + adenosine 3',5'-bisphosphate  (cytosol)
   Genes: AO090020000347

10. 3(2,5)-bisphosphate nucleotidase, EC 3.1.3.7
   adenosine 3',5'-bisphosphate -> AMP + phosphate  (cytosol)
   Genes: AO090001000584

11. Inositol monophosphatase, EC 3.1.3.7
   adenosine 3',5'-bisphosphate -> AMP + phosphate  (cytosol)
   Genes: AO090206000077

12. 3(2,5)-bisphosphate nucleotidase, EC 3.1.3.7
   adenosine 3',5'-bisphosphate -> AMP + phosphate  (cytosol)
   Genes: AO090011000904

13. Cysteine synthase, EC 2.5.1.47
   O-acetyl-L-serine + H2S -> acetate + L-cysteine  (mitochondrion)
   Genes: AO090005000626

14. Cysteine synthase, EC 2.5.1.47
   O-acetyl-L-serine + H2S -> acetate + L-cysteine  (mitochondrion)
   Genes: AO090102000276

15. sulfate adenylyltransferase (ADP), EC 2.7.7.5
   ADP + sulfate <-> 5'-adenylyl sulfate + phosphate  (cytosol)
   Genes: AO090005000642

16. ATP sulphurylase, EC 2.7.7.4
   ATP + sulfate -> 5'-adenylyl sulfate + diphosphate  (cytosol)
   Genes: AO090020000349

17. L-serine dehydratase, EC 4.3.1.17
   L-serine -> NH3 + pyruvate  (cytosol)
   Genes: AO090009000342

18. L-serine dehydratase, EC 4.3.1.17
   L-serine -> NH3 + pyruvate  (cytosol)
   Genes: AO090023000790

Genes: AO090120000210, AO090701000235, AO090020000347, AO090005000626, AO090102000276, AO090011000336, AO090001000584, AO090206000077, AO090011000904, AO090011000009, AO090020000659, AO090009000384, AO090005000162, AO090005000642, AO090020000349, AO090009000342, AO090023000790, AO090023000163

Subsystem: Cysteine metabolism